Enzyme classification > EC_1 oxidoreductases > EC_1.6 oxidoreductase acting on NADH or NADPH
Triticum dicoccoides, MapMan bin assignment (PLAZA 5.0)

Identifier: 50.1.6
Parent bin: Enzyme classification > EC_1 oxidoreductases

Genes assigned to this bin (2):
- TRIDC3AG016100
- TRIDC3BG020890
